# Nicotinate and nicotinamide metabolism - Mycoplasma amphoriforme
KEGG pathway mamp00760
Organism: Mycoplasma amphoriforme (Prokaryotes > Bacteria > Mycoplasmatota > Mycoplasma)
The steps and any description are KEGG's general ones. This genome's genes are matched to them by orthology.
Class: Metabolism > Metabolism of cofactors and vitamins

## Reactions
- Nicotinate D-ribonucleotide <=> Deamino-NAD+. ATP + Nicotinate D-ribonucleotide <=> Diphosphate + Deamino-NAD+ (R03005, EC 2.7.7.18). Catalysed by nicotinate-nucleotide adenylyltransferase: MAMA39_01170.
- Deamino-NAD+ => NAD+. ATP + Deamino-NAD+ + Ammonia <=> AMP + Diphosphate + NAD+ (R00189, EC 6.3.1.5). Catalysed by NAD+ synthase: MAMA39_00610.
- Nicotinate D-ribonucleoside <=> Nicotinate. Nicotinate D-ribonucleoside + Orthophosphate <=> Nicotinate + alpha-D-Ribose 1-phosphate + H+ (R02295, EC 2.4.2.1). Catalysed by purine-nucleoside phosphorylase: MAMA39_03560.
- Nicotinamide D-ribonucleotide <=> NAD+. ATP + Nicotinamide D-ribonucleotide <=> Diphosphate + NAD+ (R00137, EC 2.7.7.18). Catalysed by nicotinate-nucleotide adenylyltransferase: MAMA39_01170.
- NAD+ => NADP+. ATP + NAD+ <=> ADP + NADP+ (R00104, EC 2.7.1.23). Catalysed by NAD+ kinase: MAMA39_04170.
- Nicotinamide D-ribonucleotide <=> Nicotinamide. Nicotinamide D-ribonucleotide + Diphosphate <=> Nicotinamide + 5-Phospho-alpha-D-ribose 1-diphosphate (R01271, EC 2.4.2.12). Catalysed by nicotinamide phosphoribosyltransferase: MAMA39_05070.
- Nicotinamide D-ribonucleotide => Nicotinate D-ribonucleotide. Nicotinamide D-ribonucleotide + H2O <=> Nicotinate D-ribonucleotide + Ammonia (R02322, EC 3.5.1.42). Catalysed by nicotinamide-nucleotide amidase: MAMA39_03220.
- Nicotinamide-beta-riboside <=> Nicotinamide. Nicotinamide-beta-riboside + Orthophosphate <=> Nicotinamide + alpha-D-Ribose 1-phosphate (R02294, EC 2.4.2.1). Catalysed by purine-nucleoside phosphorylase: MAMA39_03560.
